Organism: Streptomyces fulvorobeus. Proteins placed by automatic annotation (unreviewed entries).

Member: purine-nucleoside phosphorylase (EC 2.4.2.1). Genes: Sfulv_24800 (A0A7J0C5C6)
  a purine D-ribonucleoside + phosphate = a purine nucleobase + alpha-D-ribose 1-phosphate [RHEA:19805]
Member: purine-nucleoside phosphorylase (EC 2.4.2.1). Genes: Sfulv_38200 (A0A7J0C946)
  a purine 2'-deoxy-D-ribonucleoside + phosphate = a purine nucleobase + 2-deoxy-alpha-D-ribose 1-phosphate [RHEA:36431]

Pathway: purine nucleoside salvage (purine metabolism) in Streptomyces fulvorobeus.
